Pyrimidine catabolism in Lachnospiraceae nov ERR1022381
Subsystem of AGORA2 Lachnospiraceae nov ERR1022381, a genome-scale metabolic model of Lachnospiraceae nov ERR1022381, version 2.01. It holds 14 reactions and 11 genes.
Reactions are grouped by the subsystem they have in other AGORA2 strains.

1. DCMP Deaminase, EC 3.5.4.12
   dCMP + H2O + H+ <-> dUMP + Ammonium  (cytoplasm)
   Genes: ERR1022381.contigs.RAST.CDS.633
   Rhea 22927; KEGG R01663; MetaNetX MNXR97185

2. 5-Nucleotidase (dUMP), EC 3.1.3.5, 3.1.3.89
   dUMP + H2O -> Deoxyuridine + phosphate  (cytoplasm)
   Genes: ERR1022381.contigs.RAST.CDS.542
   Rhea 29358; KEGG R02102; MetaNetX MNXR102028

3. Dihydropyrimidinase (5, 6-Dihydrouracil), EC 3.5.2.2
   5,6-dihydrouracil + H2O -> N-carbamoyl-beta-alaninate + H+  (cytoplasm)
   Genes: ERR1022381.contigs.RAST.CDS.5087 or ERR1022381.contigs.RAST.CDS.2987 or ERR1022381.contigs.RAST.CDS.1654
   Rhea 16124; KEGG R02269; MetaNetX MNXR97432

4. Dihydropyrimidinase (Dihydrothymine), EC 3.5.2.2
   5,6-dihydrothymine + H2O -> 3-Ureidoisobutyrate + H+  (cytoplasm)
   Genes: ERR1022381.contigs.RAST.CDS.2987 or ERR1022381.contigs.RAST.CDS.5087 or ERR1022381.contigs.RAST.CDS.1654
   MetaNetX MNXR97433

5. DUTP Diphosphatase, EC 3.6.1.-, 3.6.1.23, 3.6.1.9
   dUTP + H2O -> dUMP + H+ + Diphosphate  (cytoplasm)
   Genes: ERR1022381.contigs.RAST.CDS.2819
   Rhea 10251; KEGG R02100; MetaNetX MNXR97822

6. 5-Nucleotidase (dCMP), EC 3.1.3.5, 3.1.3.89
   dCMP + H2O -> Deoxycytidine + phosphate  (cytoplasm)
   Genes: ERR1022381.contigs.RAST.CDS.542
   Rhea 29366; KEGG R01664; MetaNetX MNXR102033

7. Deoxycytidine Deaminase, EC 3.5.4.5
   Deoxycytidine + H2O + H+ -> Deoxyuridine + Ammonium  (cytoplasm)
   Genes: ERR1022381.contigs.RAST.CDS.4477
   Rhea 13436; KEGG R02485; MetaNetX MNXR97207

8. 5-Nucleotidase (CMP), EC 3.1.3.5, 3.1.3.91
   CMP + H2O -> Cytidine + phosphate  (cytoplasm)
   Genes: ERR1022381.contigs.RAST.CDS.542
   Rhea 29370; KEGG R00511; MetaNetX MNXR102034

9. Cytidine Deaminase, EC 3.5.4.5
   Cytidine + H2O + H+ -> Ammonium + Uridine  (cytoplasm)
   Genes: ERR1022381.contigs.RAST.CDS.4477
   Rhea 16072; KEGG R01878; MetaNetX MNXR97039

10. Pyrimidine-Nucleoside Phosphorylase (Uracil), EC 2.4.2.2, 2.4.2.3
   phosphate + Uridine <-> alpha-D-Ribose 1-phosphate + uracil  (cytoplasm)
   Genes: ERR1022381.contigs.RAST.CDS.4478 or ERR1022381.contigs.RAST.CDS.135
   Rhea 24391; KEGG R01876; MetaNetX MNXR103377

11. pyrimidine nucleoside phosphorylase cytosine, EC 2.4.2.2
   cytosine + alpha-D-Ribose 1-phosphate <-> Cytidine + phosphate  (cytoplasm)
   Genes: ERR1022381.contigs.RAST.CDS.4478
   MetaNetX MNXR4547

12. 5-Nucleotidase (dTMP), EC 3.1.3.35, 3.1.3.5, 3.1.3.89
   dTMP + H2O -> phosphate + Thymidine  (cytoplasm)
   Genes: ERR1022381.contigs.RAST.CDS.542
   Rhea 11083; KEGG R01569; MetaNetX MNXR102035

13. P1,P4-Bis(5-nucleosyl)-tetraphosphate nucleotidohydrolase, EC 3.6.1.17
   H2O + P1,P4-Bis(5-uridyl) tetraphosphate; UppppU <-> 2 H+ + UMP + UTP  (cytoplasm)
   Genes: ERR1022381.contigs.RAST.CDS.950 or ERR1022381.contigs.RAST.CDS.3591
   MetaNetX MNXR73713

14. 5-Nucleotidase (UMP), EC 3.1.3.5
   H2O + UMP -> phosphate + Uridine  (cytoplasm)
   Genes: ERR1022381.contigs.RAST.CDS.542
   Rhea 29362; KEGG R00963; MetaNetX MNXR102032

Genes: ERR1022381.contigs.RAST.CDS.4477, ERR1022381.contigs.RAST.CDS.633, ERR1022381.contigs.RAST.CDS.5087, ERR1022381.contigs.RAST.CDS.2987, ERR1022381.contigs.RAST.CDS.1654, ERR1022381.contigs.RAST.CDS.2819, ERR1022381.contigs.RAST.CDS.542, ERR1022381.contigs.RAST.CDS.4478, ERR1022381.contigs.RAST.CDS.135, ERR1022381.contigs.RAST.CDS.950, ERR1022381.contigs.RAST.CDS.3591